EMBL GEMs Kriegella aquimaris DSM 19886: NAD Metabolism
Organism: Kriegella aquimaris DSM 19886
6 reactions and 5 genes.
The model file names no subsystems; reactions are grouped by the subsystem or pathway that their identifiers have in BiGG, VMH, KEGG or MetaCyc, so a group may be only a fragment of its pathway.

reaction | equation | compartment | EC | gene rule | PMID
NADS2: Nicotinate-mononucleotide adenylyltransferase | ATP + Deamino-NAD+ + L-Glutamine + H2O -> AMP + L-Glutamate + H+ + NAD+ + Diphosphate | cytosol | 6.3.5.1 | WP_089888423.1 or WP_089894432.1 | -
NMNHYD: Nicotinamide ribonucleotide phosphohydrolase | H2O + NMN -> Phosphate + N Ribosylnicotinamide C11H15N2O5 | cytosol | 3.1.3.5 | WP_089885558.1 or WP_089895265.1 | -
PNP: Purine nucleoside phosphorylase | Phosphate + N Ribosylnicotinamide C11H15N2O5 <-> H+ + Nicotinamide + Alpha-D-Ribose 1-phosphate | cytosol | 2.4.2.1 | WP_089886900.1 | -
NP1: Nucleotide phosphatase | H+ + Nicotinate + Alpha-D-Ribose 1-phosphate -> Phosphate + Nicotinate D-ribonucleoside | cytosol | 2.4.2.1 | WP_089886900.1 | -
NICRNS: Nicotinate D-ribonucleotide synthase (ATP) | ATP + Nicotinate D-ribonucleoside -> ADP + H+ + Nicotinate D-ribonucleotide | cytosol | 2.7.1.173 | WP_089885558.1 or WP_089895265.1 | -
NT5C: 5'-nucleotidase | H2O + Nicotinate D-ribonucleotide -> Phosphate + Nicotinate D-ribonucleoside | cytosol | 3.1.3.5 | WP_089885558.1 | -

Genes: WP_089888423.1, WP_089894432.1, WP_089885558.1, WP_089895265.1, WP_089886900.1